Folate biosynthesis in Halalkalibacterium halodurans C-125

Genome GCF_000011145.1 (Bacilli); 9 of 9 orthologous groups present.

- FolE, GTP cyclohydrolase I (COG0302; EC 3.5.4.16): AYT26_RS08485 (WP_010897808.1, 188 aa)
  GTP + H2O = 7,8-dihydroneopterin 3'-triphosphate + formate + H(+)
- FolE2, GTP cyclohydrolase II (COG1469; EC 3.5.4.16): AYT26_RS05305 (WP_010897168.1, 299 aa)
  GTP + H2O = 7,8-dihydroneopterin 3'-triphosphate + formate + H(+)
- NIF3, GTP cyclohydrolase II (COG0327; EC 3.5.4.16): AYT26_RS07170 (WP_010897545.1, 372 aa)
  GTP + H2O = 7,8-dihydroneopterin 3'-triphosphate + formate + H(+)
- PhoA, Alkaline phosphatase (COG1785; EC 3.1.3.1): AYT26_RS04615 (WP_010897047.1, 444 aa)
  a phosphate monoester + H2O = an alcohol + phosphate
- FolB, Dihydroneopterin aldolase (COG1539; EC 4.1.2.25): AYT26_RS00520 (WP_041820059.1, 119 aa)
  7,8-dihydroneopterin = 6-hydroxymethyl-7,8-dihydropterin + glycolaldehyde
- FolK, 7,8-dihydro-6-hydroxymethylpterin-pyrophosphokinase (COG0801; EC 2.7.6.3): AYT26_RS00525 (WP_010896279.1, 174 aa)
  6-hydroxymethyl-7,8-dihydropterin + ATP = (7,8-dihydropterin-6-yl)methyl diphosphate + AMP + H(+)
- FolP, Dihydropteroate synthase (COG0294; EC 2.5.1.15): AYT26_RS00515 (WP_010896277.1, 280 aa)
  (7,8-dihydropterin-6-yl)methyl diphosphate + 4-aminobenzoate = 7,8-dihydropteroate + diphosphate
- FolC, Folylpolyglutamate synthase/Dihydrofolate synthase (COG0285; EC 6.3.2.12;EC 6.3.2.17): AYT26_RS15285 (WP_010899181.1, 430 aa)
  7,8-dihydropteroate + L-glutamate + ATP = 7,8-dihydrofolate + ADP + phosphate + H(+); (6S)-5,6,7,8-tetrahydrofolyl-(gamma-L-Glu)(n) + L-glutamate + ATP = (6S)-5,6,7,8-tetrahydrofolyl-(gamma-L-Glu)(n+1) + ADP + phosphate + H(+)
- FolA, Dihydrofolate reductase (COG0262; EC 1.5.1.3): AYT26_RS17315 (WP_010899586.1, 163 aa), AYT26_RS21740 (WP_083445526.1, 75 aa)
  (6S)-5,6,7,8-tetrahydrofolate + NADP(+) = 7,8-dihydrofolate + NADPH + H(+)
